Organism: Ceratophyllum demersum
Source: MapMan bin assignment (PLAZA 5.0)

Genes assigned to this bin (2):
- CDE04G2734
- CDE07G2010

MapMan bin: Protein biosynthesis > organelle machinery > plastidial ribosome > plastidial ribosome-associated proteins > ribosome biogenesis factor (CGL20)
Identifier: 17.7.2.3.5
Parent bin: Protein biosynthesis > organelle machinery > plastidial ribosome > plastidial ribosome-associated proteins
